 L-lactate dehydrogenase A-like 6B (L-lactate dehydrogenase A-like 6B, LDHAL6B, UniProt Q3T056)

Organism: Bos taurus
EC: 1.1.1.27

Reactions catalysed
2-Hydroxybutyric acid + NAD <=> 2-Ketobutyric acid + NADH + Hydrogen Ion